Pathway: Carbon fixation in photosynthetic organisms - Croceicoccus marinus
KEGG pathway cman00710
Organism: Croceicoccus marinus (Prokaryotes > Bacteria > Alphaproteobacteria > Croceicoccus)
Derived from the reference map by orthology, which does not show that the pathway is active here.
Class: Metabolism > Energy metabolism

CAM (Crassulacean acid metabolism), dark (module M00168, complete in this genome)
1. Phosphoenolpyruvate + CO2 => Oxaloacetate. Orthophosphate + Oxaloacetate <=> H2O + Phosphoenolpyruvate + CO2 (R00345, EC 4.1.1.31). Catalysed by phosphoenolpyruvate carboxylase: A9D14_02795.
2. Oxaloacetate => (S)-Malate. (S)-Malate + NAD+ <=> Oxaloacetate + NADH + H+ (R00342, EC 1.1.1.37). Catalysed by malate dehydrogenase: A9D14_04230.

CAM (Crassulacean acid metabolism), light (module M00169, complete in this genome)
1. (S)-Malate <=> Pyruvate + CO2. (S)-Malate + NADP+ <=> Pyruvate + CO2 + NADPH + H+ (R00216, EC 1.1.1.40). Catalysed by malate dehydrogenase (oxaloacetate-decarboxylating)(NADP+): A9D14_12560.
2. Pyruvate => Phosphoenolpyruvate. ATP + Pyruvate + Orthophosphate <=> AMP + Phosphoenolpyruvate + Diphosphate (R00206, EC 2.7.9.1). Catalysed by pyruvate, orthophosphate dikinase: A9D14_06410.

Reductive pentose phosphate cycle (Calvin cycle) (module M00165, partly present)
1. CO2 + D-Ribulose 1,5-bisphosphate => 3-Phospho-D-glycerate. Reaction R00024. No gene is listed for this step.
2. 3-Phospho-D-glycerate => 3-Phospho-D-glyceroyl phosphate. ATP + 3-Phospho-D-glycerate <=> ADP + 3-Phospho-D-glyceroyl phosphate (R01512, EC 2.7.2.3). Catalysed by phosphoglycerate kinase: A9D14_05125, A9D14_19165.
3. 3-Phospho-D-glyceroyl phosphate => D-Glyceraldehyde 3-phosphate. D-Glyceraldehyde 3-phosphate + Orthophosphate + NAD+ <=> 3-Phospho-D-glyceroyl phosphate + NADH + H+ (R01061, EC 1.2.1.12, 1.2.1.59). Catalysed by glyceraldehyde 3-phosphate dehydrogenase (phosphorylating): A9D14_05115; glyceraldehyde-3-phosphate dehydrogenase (NAD(P)+) (phosphorylating): A9D14_19235. Alternatively: D-Glyceraldehyde 3-phosphate + Orthophosphate + NADP+ <=> 3-Phospho-D-glyceroyl phosphate + NADPH + H+ (R01063, EC 1.2.1.59). Catalysed by glyceraldehyde-3-phosphate dehydrogenase (NAD(P)+) (phosphorylating): A9D14_19235.
4. D-Glyceraldehyde 3-phosphate <=> Glycerone phosphate (R01015, EC 5.3.1.1). Catalysed by triosephosphate isomerase (TIM): A9D14_05455.
5. D-Glyceraldehyde 3-phosphate + Glycerone phosphate => D-Fructose 1,6-bisphosphate. D-Fructose 1,6-bisphosphate <=> Glycerone phosphate + D-Glyceraldehyde 3-phosphate (R01068, EC 4.1.2.13). Catalysed by fructose-bisphosphate aldolase, class I: A9D14_05130, A9D14_17760.
6. D-Fructose 1,6-bisphosphate => D-Fructose 6-phosphate. D-Fructose 1,6-bisphosphate + H2O <=> D-Fructose 6-phosphate + Orthophosphate (R00762, EC 3.1.3.11). Catalysed by fructose-1,6-bisphosphatase II / sedoheptulose-1,7-bisphosphatase: A9D14_00340.
7. D-Fructose 6-phosphate + D-Glyceraldehyde 3-phosphate <=> D-Erythrose 4-phosphate + D-Xylulose 5-phosphate (R01067, EC 2.2.1.1). Catalysed by transketolase: A9D14_05110.
8. D-Erythrose 4-phosphate + Glycerone phosphate => Sedoheptulose 1,7-bisphosphate. Sedoheptulose 1,7-bisphosphate <=> Glycerone phosphate + D-Erythrose 4-phosphate (R01829, EC 4.1.2.13). Catalysed by fructose-bisphosphate aldolase, class I: A9D14_05130, A9D14_17760.
9. From the product of step 7: D-Erythrose 4-phosphate + D-Fructose 6-phosphate => Sedoheptulose 7-phosphate + D-Glyceraldehyde 3-phosphate. Sedoheptulose 7-phosphate + D-Glyceraldehyde 3-phosphate <=> D-Erythrose 4-phosphate + D-Fructose 6-phosphate (R08575, EC 2.2.1.2). Catalysed by transaldolase: A9D14_09460.
10. From the product of step 8: Sedoheptulose 1,7-bisphosphate => Sedoheptulose 7-phosphate. Sedoheptulose 1,7-bisphosphate + H2O <=> Sedoheptulose 7-phosphate + Orthophosphate (R01845, EC 3.1.3.11, 3.1.3.37). Catalysed by fructose-1,6-bisphosphatase II / sedoheptulose-1,7-bisphosphatase: A9D14_00340.
11. Sedoheptulose 7-phosphate + D-Glyceraldehyde 3-phosphate <=> D-Ribose 5-phosphate + D-Xylulose 5-phosphate (R01641, EC 2.2.1.1). Catalysed by transketolase: A9D14_05110.
12. D-Ribose 5-phosphate <=> D-Ribulose 5-phosphate (R01056, EC 5.3.1.6). Catalysed by ribose 5-phosphate isomerase B: A9D14_06175.
13. From the product of step 11: D-Xylulose 5-phosphate => D-Ribulose 5-phosphate. D-Ribulose 5-phosphate <=> D-Xylulose 5-phosphate (R01529, EC 5.1.3.1). Catalysed by ribulose-phosphate 3-epimerase: A9D14_12895.
14. D-Ribulose 5-phosphate => D-Ribulose 1,5-bisphosphate. Reaction R01523. No gene is listed for this step.

Further reactions
Oxaloacetate => Phosphoenolpyruvate. ATP + Oxaloacetate <=> ADP + Phosphoenolpyruvate + CO2 (R00341, EC 4.1.1.49). Catalysed by phosphoenolpyruvate carboxykinase (ATP): A9D14_01860.

Modules complete in this genome
CAM (Crassulacean acid metabolism), dark (M00168)
CAM (Crassulacean acid metabolism), light (M00169)
